# Purine metabolism - Pseudothermotoga lettingae
KEGG pathway tle00230
Organism: Pseudothermotoga lettingae (Prokaryotes > Bacteria > Thermotogota > Pseudothermotoga)
Genes are placed on KEGG's reference pathway by orthology. The organism may not use every step.
Class: Metabolism > Nucleotide metabolism

## De novo purine biosynthesis, PRPP + glutamine => IMP (module M00048, partly present)
1. 5-Phospho-alpha-D-ribose 1-diphosphate + L-Glutamine => 5-Phosphoribosylamine. 5-Phosphoribosylamine + Diphosphate + L-Glutamate <=> L-Glutamine + 5-Phospho-alpha-D-ribose 1-diphosphate + H2O (R01072, EC 2.4.2.14). Catalysed by amidophosphoribosyltransferase: Tlet_1912.
2. 5-Phosphoribosylamine => 5'-Phosphoribosylglycinamide. ATP + 5-Phosphoribosylamine + Glycine <=> ADP + Orthophosphate + 5'-Phosphoribosylglycinamide (R04144, EC 6.3.4.13). Catalysed by phosphoribosylamine---glycine ligase: Tlet_1908.
3. 5'-Phosphoribosylglycinamide => 5'-Phosphoribosyl-N-formylglycinamide. 10-Formyltetrahydrofolate + 5'-Phosphoribosylglycinamide <=> Tetrahydrofolate + 5'-Phosphoribosyl-N-formylglycinamide (R04325, EC 2.1.2.2). Catalysed by phosphoribosylglycinamide formyltransferase 1: Tlet_1910.
4. 5'-Phosphoribosyl-N-formylglycinamide => 2-(Formamido)-N1-(5'-phosphoribosyl)acetamidine. ATP + 5'-Phosphoribosyl-N-formylglycinamide + L-Glutamine + H2O <=> ADP + Orthophosphate + 2-(Formamido)-N1-(5'-phosphoribosyl)acetamidine + L-Glutamate (R04463, EC 6.3.5.3). Catalysed by phosphoribosylformylglycinamidine synthase subunit PurS: Tlet_1915; phosphoribosylformylglycinamidine synthase subunit PurQ / glutaminase: Tlet_1914; phosphoribosylformylglycinamidine synthase subunit PurL: Tlet_1913.
5. 2-(Formamido)-N1-(5'-phosphoribosyl)acetamidine => Aminoimidazole ribotide. ATP + 2-(Formamido)-N1-(5'-phosphoribosyl)acetamidine <=> ADP + Orthophosphate + Aminoimidazole ribotide (R04208, EC 6.3.3.1). Catalysed by phosphoribosylformylglycinamidine cyclo-ligase: Tlet_1911.
6. Aminoimidazole ribotide => 5-Carboxyamino-1-(5-phospho-D-ribosyl)imidazole. Reaction R07404. No gene is listed for this step.
7. 5-Carboxyamino-1-(5-phospho-D-ribosyl)imidazole <=> 1-(5-Phospho-D-ribosyl)-5-amino-4-imidazolecarboxylate (R07405, EC 5.4.99.18). Catalysed by 5-(carboxyamino)imidazole ribonucleotide mutase: Tlet_1917.
8. 1-(5-Phospho-D-ribosyl)-5-amino-4-imidazolecarboxylate <=> 1-(5'-Phosphoribosyl)-5-amino-4-(N-succinocarboxamide)-imidazole. ATP + 1-(5-Phospho-D-ribosyl)-5-amino-4-imidazolecarboxylate + L-Aspartate <=> ADP + Orthophosphate + 1-(5'-Phosphoribosyl)-5-amino-4-(N-succinocarboxamide)-imidazole (R04591, EC 6.3.2.6). Catalysed by phosphoribosylaminoimidazole-succinocarboxamide synthase: Tlet_1916.
9. 1-(5'-Phosphoribosyl)-5-amino-4-(N-succinocarboxamide)-imidazole <=> 1-(5'-Phosphoribosyl)-5-amino-4-imidazolecarboxamide. 1-(5'-Phosphoribosyl)-5-amino-4-(N-succinocarboxamide)-imidazole <=> Fumarate + 1-(5'-Phosphoribosyl)-5-amino-4-imidazolecarboxamide (R04559, EC 4.3.2.2). Catalysed by adenylosuccinate lyase: Tlet_1732.
10. 1-(5'-Phosphoribosyl)-5-amino-4-imidazolecarboxamide => 1-(5'-Phosphoribosyl)-5-formamido-4-imidazolecarboxamide. 10-Formyltetrahydrofolate + 1-(5'-Phosphoribosyl)-5-amino-4-imidazolecarboxamide <=> Tetrahydrofolate + 1-(5'-Phosphoribosyl)-5-formamido-4-imidazolecarboxamide (R04560, EC 2.1.2.3). Catalysed by phosphoribosylaminoimidazolecarboxamide formyltransferase / IMP cyclohydrolase: Tlet_0653, Tlet_1909.
11. 1-(5'-Phosphoribosyl)-5-formamido-4-imidazolecarboxamide <=> IMP. IMP + H2O <=> 1-(5'-Phosphoribosyl)-5-formamido-4-imidazolecarboxamide (R01127, EC 3.5.4.10). Catalysed by phosphoribosylaminoimidazolecarboxamide formyltransferase / IMP cyclohydrolase: Tlet_0653, Tlet_1909.

## Guanine ribonucleotide biosynthesis, IMP => GDP,GTP (module M00050, partly present)
1. IMP => Xanthosine 5'-phosphate. IMP + NAD+ + H2O <=> Xanthosine 5'-phosphate + NADH + H+ (R01130, EC 1.1.1.205). Catalysed by IMP dehydrogenase: Tlet_0466.
2. Xanthosine 5'-phosphate => GMP. ATP + Xanthosine 5'-phosphate + Ammonia <=> AMP + Diphosphate + GMP (R01230, EC 6.3.5.2). Catalysed by GMP synthase (glutamine-hydrolysing): Tlet_0227. Alternatively: ATP + Xanthosine 5'-phosphate + L-Glutamine + H2O <=> AMP + Diphosphate + GMP + L-Glutamate (R01231, EC 6.3.5.2). Catalysed by GMP synthase (glutamine-hydrolysing): Tlet_0227.
3. GMP <=> GDP. ATP + GMP <=> ADP + GDP (R00332, EC 2.7.4.8). Catalysed by guanylate kinase: Tlet_1628.
4. GDP <=> GTP. Reaction R00330. No gene is listed for this step.

## Adenine ribonucleotide biosynthesis, IMP => ADP,ATP (module M00049, partly present)
1. IMP => N6-(1,2-Dicarboxyethyl)-AMP. GTP + IMP + L-Aspartate <=> GDP + Orthophosphate + N6-(1,2-Dicarboxyethyl)-AMP (R01135, EC 6.3.4.4). Catalysed by adenylosuccinate synthase: Tlet_1731.
2. N6-(1,2-Dicarboxyethyl)-AMP => AMP. N6-(1,2-Dicarboxyethyl)-AMP <=> Fumarate + AMP (R01083, EC 4.3.2.2). Catalysed by adenylosuccinate lyase: Tlet_1732.
3. AMP <=> ADP. ATP + AMP <=> 2 ADP (R00127, EC 2.7.4.3). Catalysed by adenylate kinase: Tlet_0600.
4. ADP <=> ATP. Reaction R00331. No gene is listed for this step.

## Guanine ribonucleotide degradation, GMP => Urate (module M00959, partly present)
1. GMP => Guanosine. GMP + H2O <=> Guanosine + Orthophosphate (R01227, EC 3.1.3.5). Catalysed by 5'/3'-nucleotidase: Tlet_0691; 5'-nucleotidase / UDP-sugar diphosphatase: Tlet_0713, Tlet_0870.
2. Guanosine <=> Guanine. Guanosine + Orthophosphate <=> Guanine + alpha-D-Ribose 1-phosphate (R02147, EC 2.4.2.1). Catalysed by purine-nucleoside phosphorylase: Tlet_0719.
3. Guanine => Xanthine. Reaction R01676. No gene is listed for this step.
4. Xanthine => Urate. Reaction R02103 or R02107. No gene is listed for this step.

## Further reactions
IMP => Inosine. IMP + H2O <=> Inosine + Orthophosphate (R01126, EC 3.1.3.5). Catalysed by 5'/3'-nucleotidase: Tlet_0691; 5'-nucleotidase / UDP-sugar diphosphatase: Tlet_0713, Tlet_0870.
AMP => Adenosine. AMP + H2O <=> Adenosine + Orthophosphate (R00183, EC 3.1.3.5). Catalysed by 5'/3'-nucleotidase: Tlet_0691; 5'-nucleotidase / UDP-sugar diphosphatase: Tlet_0713, Tlet_0870.
Inosine <=> Hypoxanthine. Inosine + Orthophosphate <=> Hypoxanthine + alpha-D-Ribose 1-phosphate (R01863, EC 2.4.2.1). Catalysed by purine-nucleoside phosphorylase: Tlet_0719.
D-Ribose 5-phosphate => 5-Phospho-alpha-D-ribose 1-diphosphate. ATP + D-Ribose 5-phosphate <=> AMP + 5-Phospho-alpha-D-ribose 1-diphosphate (R01049, EC 2.7.6.1). Catalysed by ribose-phosphate pyrophosphokinase: Tlet_0452.
1-(5'-Phosphoribosyl)-5-amino-4-imidazolecarboxamide <=> 5-Amino-4-imidazolecarboxyamide. 1-(5'-Phosphoribosyl)-5-amino-4-imidazolecarboxamide + Diphosphate <=> 5-Amino-4-imidazolecarboxyamide + 5-Phospho-alpha-D-ribose 1-diphosphate (R04378, EC 2.4.2.7). Catalysed by adenine phosphoribosyltransferase: Tlet_1659.
Adenine => Hypoxanthine. Adenine + H2O <=> Hypoxanthine + Ammonia (R01244, EC 3.5.4.2). Catalysed by adenine deaminase: Tlet_1344.
Hypoxanthine => IMP. IMP + Diphosphate <=> Hypoxanthine + 5-Phospho-alpha-D-ribose 1-diphosphate (R01132, EC 2.4.2.8). Catalysed by hypoxanthine phosphoribosyltransferase: Tlet_0012.
Adenine <=> Deoxyadenosine. Deoxyadenosine + Orthophosphate <=> Adenine + 2-Deoxy-D-ribose 1-phosphate (R02557, EC 2.4.2.1). Catalysed by purine-nucleoside phosphorylase: Tlet_0719.
dAMP <=> dADP. ATP + dAMP <=> ADP + dADP (R01547, EC 2.7.4.3). Catalysed by adenylate kinase: Tlet_0600.
dAMP <=> Deoxyadenosine. dAMP + H2O <=> Deoxyadenosine + Orthophosphate (R02088, EC 3.1.3.5). Catalysed by 5'/3'-nucleotidase: Tlet_0691; 5'-nucleotidase / UDP-sugar diphosphatase: Tlet_0713, Tlet_0870.
Deoxyinosine <=> Hypoxanthine. Deoxyinosine + Orthophosphate <=> Hypoxanthine + 2-Deoxy-D-ribose 1-phosphate (R02748, EC 2.4.2.1). Catalysed by purine-nucleoside phosphorylase: Tlet_0719.
AMP <=> Adenine. AMP + Diphosphate <=> Adenine + 5-Phospho-alpha-D-ribose 1-diphosphate (R00190, EC 2.4.2.7). Catalysed by adenine phosphoribosyltransferase: Tlet_1659.
Adenosine <=> Adenine. Adenosine + Orthophosphate <=> Adenine + alpha-D-Ribose 1-phosphate (R01561, EC 2.4.2.1). Catalysed by purine-nucleoside phosphorylase: Tlet_0719.
Xanthine => Xanthosine 5'-phosphate. Xanthosine 5'-phosphate + Diphosphate <=> Xanthine + 5-Phospho-alpha-D-ribose 1-diphosphate (R02142, EC 2.4.2.8). Catalysed by hypoxanthine phosphoribosyltransferase: Tlet_0012.
Xanthosine 5'-phosphate => Xanthosine. Xanthosine 5'-phosphate + H2O <=> Xanthosine + Orthophosphate (R02719, EC 3.1.3.5). Catalysed by 5'/3'-nucleotidase: Tlet_0691; 5'-nucleotidase / UDP-sugar diphosphatase: Tlet_0713, Tlet_0870.
Xanthosine <=> Xanthine. Xanthosine + Orthophosphate <=> Xanthine + alpha-D-Ribose 1-phosphate (R02297, EC 2.4.2.1). Catalysed by purine-nucleoside phosphorylase: Tlet_0719.
Carbamoyl phosphate => HCO3- + Ammonia. ATP + Ammonia + HCO3- <=> ADP + Carbamoyl phosphate + H2O (R00150, EC 2.7.2.2). Catalysed by carbamate kinase: Tlet_0827.
ADP => dADP. dADP + Thioredoxin disulfide + H2O <=> Thioredoxin + ADP (R02017, EC 1.17.4.1). Catalysed by ribonucleoside-diphosphate reductase alpha chain: Tlet_0333.
ATP => AMP. ATP + H2O <=> AMP + Diphosphate (R00087, EC 3.6.1.9). Catalysed by nucleoside triphosphate diphosphatase: Tlet_0067.
ATP => dATP. ATP + Formate <=> dATP + CO2 + H2O (R11634, EC 1.1.98.6). Catalysed by ribonucleoside-triphosphate reductase (formate): Tlet_0432.
Guanine => GMP. GMP + Diphosphate <=> Guanine + 5-Phospho-alpha-D-ribose 1-diphosphate (R01229, EC 2.4.2.8). Catalysed by hypoxanthine phosphoribosyltransferase: Tlet_0012.
GDP => dGDP. dGDP + Thioredoxin disulfide + H2O <=> GDP + Thioredoxin (R02019, EC 1.17.4.1). Catalysed by ribonucleoside-diphosphate reductase alpha chain: Tlet_0333.
dGTP => dGMP. dGTP + H2O <=> dGMP + Diphosphate (R01855, EC 3.6.1.-). Catalysed by XTP/dITP diphosphohydrolase: Tlet_1856.
dGMP <=> Deoxyguanosine. dGMP + H2O <=> Deoxyguanosine + Orthophosphate (R01968, EC 3.1.3.5). Catalysed by 5'/3'-nucleotidase: Tlet_0691; 5'-nucleotidase / UDP-sugar diphosphatase: Tlet_0713, Tlet_0870.
dGMP <=> dGDP. ATP + dGMP <=> ADP + dGDP (R02090, EC 2.7.4.8). Catalysed by guanylate kinase: Tlet_1628.
N6-Succino-2-amino-2'-deoxyadenylate => dZMP. N6-Succino-2-amino-2'-deoxyadenylate <=> dZMP + Fumarate (R12851, EC 4.3.2.2). Catalysed by adenylosuccinate lyase: Tlet_1732.
dZMP => dZDP. dZMP + ATP <=> dZDP + ADP (R12852, EC 2.7.4.8). Catalysed by guanylate kinase: Tlet_1628.
Deoxyguanosine <=> Guanine. Deoxyguanosine + Orthophosphate <=> Guanine + 2-Deoxy-D-ribose 1-phosphate (R01969, EC 2.4.2.1). Catalysed by purine-nucleoside phosphorylase: Tlet_0719.
GTP => GMP. GTP + H2O <=> GMP + Diphosphate (R00426, EC 3.6.1.9). Catalysed by nucleoside triphosphate diphosphatase: Tlet_0067.
GTP => Guanosine 3'-diphosphate 5'-triphosphate. ATP + GTP <=> AMP + Guanosine 3'-diphosphate 5'-triphosphate (R00429, EC 2.7.6.5). Catalysed by GTP diphosphokinase / guanosine-3',5'-bis(diphosphate) 3'-diphosphatase: Tlet_0689.
Guanosine 3'-diphosphate 5'-triphosphate <=> Guanosine 3',5'-bis(diphosphate). Guanosine 3'-diphosphate 5'-triphosphate + H2O <=> Guanosine 3',5'-bis(diphosphate) + Orthophosphate (R03409, EC 3.6.1.11, 3.6.1.40). Catalysed by exopolyphosphatase / guanosine-5'-triphosphate,3'-diphosphate pyrophosphatase: Tlet_1814.
Guanosine 3',5'-bis(diphosphate) <=> GDP. Guanosine 3',5'-bis(diphosphate) + H2O <=> GDP + Diphosphate (R00336, EC 3.1.7.2). Catalysed by GTP diphosphokinase / guanosine-3',5'-bis(diphosphate) 3'-diphosphatase: Tlet_0689.
GTP => dGTP. GTP + Formate <=> dGTP + CO2 + H2O (R11633, EC 1.1.98.6). Catalysed by ribonucleoside-triphosphate reductase (formate): Tlet_0432.
ITP => IMP. ITP + H2O <=> IMP + Diphosphate (R00720, EC 3.6.1.66). Catalysed by XTP/dITP diphosphohydrolase: Tlet_1856; nucleoside triphosphate diphosphatase: Tlet_0067.
ADP-ribose => D-Ribose 5-phosphate. ADP-ribose + H2O <=> AMP + D-Ribose 5-phosphate (R01054, EC 3.6.1.13, 3.6.1.-). Catalysed by ADP-ribose diphosphatase: Tlet_1992.
alpha-D-Ribose 1-phosphate <=> D-Ribose 5-phosphate (R01057, EC 5.4.2.7). Catalysed by phosphopentomutase: Tlet_1089.
XTP => Xanthosine 5'-phosphate. XTP + H2O <=> Xanthosine 5'-phosphate + Diphosphate (R02720, EC 3.6.1.66). Catalysed by XTP/dITP diphosphohydrolase: Tlet_1856.
dITP => 2'-Deoxyinosine 5'-phosphate. dITP + H2O <=> 2'-Deoxyinosine 5'-phosphate + Diphosphate (R03531, EC 3.6.1.66). Catalysed by XTP/dITP diphosphohydrolase: Tlet_1856.
3'-AMP => Adenosine. 3'-AMP + H2O <=> Adenosine + Orthophosphate (R01562, EC 3.1.3.6). Catalysed by 5'/3'-nucleotidase: Tlet_0691.
Guanosine 3'-phosphate => Guanosine. Guanosine 3'-phosphate + H2O <=> Guanosine + Orthophosphate (R02148, EC 3.1.3.6). Catalysed by 5'/3'-nucleotidase: Tlet_0691.

## Modules complete in this genome
PRPP biosynthesis, ribose-5P => PRPP (M00005)
